# Propanoate metabolism - Erwinia amylovora ATCC 49946
KEGG pathway eay00640
Organism: Erwinia amylovora ATCC 49946 (Prokaryotes > Bacteria > Enterobacteria > Erwinia)
The steps and any description are KEGG's general ones. This genome's genes are matched to them by orthology.
Class: Metabolism > Carbohydrate metabolism

## Reactions
* Propenoyl-CoA <=> 3-Hydroxypropionyl-CoA. 3-Hydroxypropionyl-CoA <=> Propenoyl-CoA + H2O (R03045, EC 4.2.1.17). Catalysed by 3-hydroxyacyl-CoA dehydrogenase / enoyl-CoA hydratase / 3-hydroxybutyryl-CoA epimerase: fadJ (EAM_2346); 3-hydroxyacyl-CoA dehydrogenase / enoyl-CoA hydratase / 3-hydroxybutyryl-CoA epimerase / enoyl-CoA isomerase: fadB (EAM_0213).
* 3-Oxopropanoate => Acetyl-CoA. 3-Oxopropanoate + CoA + NAD+ <=> Acetyl-CoA + CO2 + NADH + H+ (R00705, EC 1.2.1.18, 1.2.1.27). Catalysed by malonate-semialdehyde dehydrogenase (acetylating) / methylmalonate-semialdehyde dehydrogenase: EAM_3309.
* 3-Oxopropanoate => Acetyl-CoA. 3-Oxopropanoate + CoA + NADP+ <=> Acetyl-CoA + CO2 + NADPH + H+ (R00706, EC 1.2.1.18). Catalysed by malonate-semialdehyde dehydrogenase (acetylating) / methylmalonate-semialdehyde dehydrogenase: EAM_3309.
* (Z)-But-2-ene-1,2,3-tricarboxylate <=> (2S,3R)-3-Hydroxybutane-1,2,3-tricarboxylate. (2S,3R)-3-Hydroxybutane-1,2,3-tricarboxylate <=> (Z)-But-2-ene-1,2,3-tricarboxylate + H2O (R04425, EC 4.2.1.99). Catalysed by aconitate hydratase 2 / 2-methylisocitrate dehydratase: acnB (EAM_0772); aconitate hydratase A / 2-methylisocitrate dehydratase: acnA (EAM_1866).
* Propanoyl-CoA <=> Propionyladenylate. Propionyladenylate + CoA <=> AMP + Propanoyl-CoA (R00926, EC 6.2.1.1). Catalysed by acetyl-CoA synthetase: acs (EAM_0327).
* Propionyladenylate <=> Propanoate. ATP + Propanoate <=> Diphosphate + Propionyladenylate (R01354, EC 6.2.1.1). Catalysed by acetyl-CoA synthetase: acs.
* Propanoyl phosphate <=> Propanoyl-CoA. Propanoyl-CoA + Orthophosphate <=> Propanoyl phosphate + CoA (R00921, EC 2.3.1.8). Catalysed by phosphate acetyltransferase: pta (EAM_2302).
* Enzyme N6-(dihydrolipoyl)lysine => Enzyme N6-(lipoyl)lysine. Enzyme N6-(dihydrolipoyl)lysine + NAD+ <=> Enzyme N6-(lipoyl)lysine + NADH + H+ (R07618, EC 1.8.1.4). Catalysed by dihydrolipoyl dehydrogenase: lpdA (EAM_0749).
* Propanoate <=> Propanoyl phosphate. ATP + Propanoate <=> ADP + Propanoyl phosphate (R01353, EC 2.7.2.1). Catalysed by acetate kinase: ackA (EAM_2301).
* Propenoyl-CoA => Propanoyl-CoA. Propanoyl-CoA + NADP+ <=> Propenoyl-CoA + NADPH + H+ (R00919, EC 1.3.1.-). Catalysed by acrylyl-CoA reductase (NADPH): EAM_3137.
* beta-Alanine <=> 3-Oxopropanoate. beta-Alanine + 2-Oxoglutarate <=> 3-Oxopropanoate + L-Glutamate (R00908, EC 2.6.1.19). Catalysed by 4-aminobutyrate aminotransferase: puuE (EAM_2305).
* Acetyl-CoA => Malonyl-CoA. ATP + Acetyl-CoA + HCO3- <=> ADP + Orthophosphate + Malonyl-CoA (R00742, EC 6.4.1.2). Catalysed by acetyl-CoA carboxylase, biotin carboxylase subunit: accC (EAM_3142); acetyl-CoA carboxylase carboxyl transferase subunit alpha: accA (EAM_0835); acetyl-CoA carboxylase carboxyl transferase subunit beta: accD (EAM_2323); acetyl-CoA carboxylase biotin carboxyl carrier protein: accB (EAM_3141).
* (S)-Methylmalonate semialdehyde => Propanoyl-CoA. (S)-Methylmalonate semialdehyde + CoA + NAD+ <=> Propanoyl-CoA + CO2 + NADH + H+ (R00935, EC 1.2.1.27). Catalysed by malonate-semialdehyde dehydrogenase (acetylating) / methylmalonate-semialdehyde dehydrogenase: EAM_3309.
* Succinate <=> Succinyl-CoA. ATP + Succinate + CoA <=> ADP + Orthophosphate + Succinyl-CoA (R00405, EC 6.2.1.5). Catalysed by succinyl-CoA synthetase alpha subunit: sucD (EAM_1175); succinyl-CoA synthetase beta subunit: sucC (EAM_1174).

## Compounds on the reference map, across all species
Acetyl-CoA; Succinate; Thiamin diphosphate; Malonyl-CoA; Succinyl-CoA; beta-Alanine; Propanoyl-CoA; 2-Oxobutanoate; Glycerone phosphate; Propanoate; (S)-Lactate; 3-Oxopropanoate; (S)-Lactaldehyde; Propanal; Acrylic acid; Methylglyoxal; Propane-1,2-diol; (S)-Methylmalonyl-CoA; Propynoate; Lactoyl-CoA; Propenoyl-CoA; 3-Hydroxypropanoate; (R)-Methylmalonyl-CoA; Methylmalonate; 2-Methylcitrate; beta-Alanyl-CoA; Propanoyl phosphate; (Z)-But-2-ene-1,2,3-tricarboxylate; (2S,3R)-3-Hydroxybutane-1,2,3-tricarboxylate; Hydroxyacetone; 3-Hydroxypropionyl-CoA; Propane-1-ol; Propionyladenylate; 2-Hydroxybutanoic acid; 3-Oxopropionyl-CoA; (S)-Methylmalonate semialdehyde; Enzyme N6-(lipoyl)lysine; Enzyme N6-(dihydrolipoyl)lysine; 2-(alpha-Hydroxypropyl)thiamine diphosphate; Enzyme N6-(S-propyldihydrolipoyl)lysine; 2-Methyl-trans-aconitate

## Related pathways
* Glycolysis / Gluconeogenesis; Citrate cycle (TCA cycle); Glycine, serine and threonine metabolism; Cysteine and methionine metabolism; Valine, leucine and isoleucine degradation; beta-Alanine metabolism; Pyruvate metabolism; C5-Branched dibasic acid metabolism; Pantothenate and CoA biosynthesis
